# Styrene degradation - Flavobacterium cerinum
KEGG pathway fcu00643
Organism: Flavobacterium cerinum (Prokaryotes > Bacteria > Bacteroidota > Flavobacterium)
Projected from a reference pathway through KEGG orthologs, so not all of it need apply to this organism.
Class: Metabolism > Xenobiotics biodegradation and metabolism

Reactions
Homogentisate => 4-Maleylacetoacetate. Homogentisate + Oxygen <=> 4-Maleylacetoacetate (R02519, EC 1.13.11.5). Catalysed by homogentisate 1,2-dioxygenase: NOX80_04200.
4-Fumarylacetoacetate => Fumarate + Acetoacetate. Acetoacetate + Fumarate <=> 4-Fumarylacetoacetate + H2O (R01364, EC 3.7.1.2). Catalysed by fumarylacetoacetase: fahA (NOX80_15600).
Phenylacetonitrile => Phenylacetic acid. Phenylacetonitrile + 2 H2O <=> Phenylacetic acid + Ammonia (R07855, EC 3.5.5.1). Catalysed by nitrilase: NOX80_13310.
